# Csa07g039020 targets

Organism: Camelina sativa
Source: PlantRegMap
Method: promoter motif matches that lie in conserved elements or pass the FunTFBS conservation filter

Targets with a functional binding site (FunTFBS) (1913):
Csa15g074230, Csa10g031570, Csa10g022520, Csa16g048770, Csa03g021990, Csa07g003360, Csa12g086610, Csa14g046650, Csa02g074150, Csa07g058420, Csa04g043840, Csa09g081210, Csa12g005070, Csa04g038670, Csa13g009750, Csa15g039320, Csa20g015380, Csa04g009770, Csa15g026450, Csa04g065980, Csa12g051950, Csa13g050170, Csa15g034730, Csa05g081380, Csa08g052500,
Csa19g013240, Csa14g011910, Csa11g026390, Csa14g004980, Csa11g075930, Csa11g023720, Csa14g059410, Csa14g031280, Csa04g066530, Csa06g020320, Csa11g012380, Csa17g026230, Csa19g025290, Csa17g092960, Csa08g028030, Csa03g060720, Csa16g022840, Csa07g060660, Csa09g068620, Csa11g012680, Csa01g036420, Csa08g054910, Csa06g052460, Csa18g024070, Csa15g024480,
Csa17g034690, Csa10g049920, Csa03g015020, Csa15g026540, Csa10g028440, Csa09g064590, Csa18g031650, Csa05g021390, Csa01g020830, Csa06g043580, Csa11g057640, Csa11g066120, Csa02g062690, Csa20g055770, Csa08g053350, Csa17g017210, Csa02g066960, Csa11g020770, Csa01g023690, Csa03g032390, Csa18g033770, Csa07g001120, Csa15g023810, Csa14g011990, Csa03g034720,
Csa12g001870, Csa09g059670, Csa12g025290, Csa13g055600, Csa07g003330, Csa15g011120, Csa14g002020, Csa15g044530, Csa01g013600, Csa08g043290, Csa01g011460, Csa13g034070, Csa07g051820, Csa07g046590, Csa11g004160, Csa16g017710, Csa16g043490, Csa03g012150, Csa07g057390, Csa03g058960, Csa03g023060, Csa10g002900, Csa11g099060, Csa08g044540, Csa15g056900,
Csa15g009410, Csa10g014510, Csa17g080620, Csa18g039360, Csa04g064810, Csa01g020850, Csa04g030920, Csa09g091780, Csa20g048830, Csa02g055950, Csa11g068310, Csa06g028480, Csa02g032220, Csa05g018020, Csa13g052730, Csa19g031920, Csa16g016460, Csa15g009900, Csa01g009070, Csa17g011010, Csa17g020210, Csa16g046610, Csa07g046610, Csa03g006190, Csa09g096330,
Csa03g030300, Csa12g006190, Csa17g017160, Csa06g009680, Csa17g088700, Csa07g031890, Csa01g001330, Csa09g062520, Csa15g003070, Csa01g039660, Csa05g092100, Csa11g018420, Csa20g018120, Csa16g050710, Csa08g058620, Csa07g013350, Csa11g013810, Csa20g040820, Csa07g046430, Csa02g068370, Csa08g007980, Csa05g035490, Csa03g027420, Csa05g072160, Csa09g075750,
Csa10g020720, Csa03g015500, Csa09g044100, Csa01g019150, Csa05g004250, Csa04g016800, Csa12g025460, Csa10g012620, Csa11g018720, Csa11g071430, Csa17g005700, Csa14g039270, Csa20g017060, Csa12g083730, Csa05g021610, Csa04g034430, Csa06g029090, Csa20g031810, Csa11g022750, Csa01g020190, Csa08g054020, Csa12g018050, Csa09g051940, Csa07g059500, Csa02g053320,
Csa16g014310, Csa10g018650, Csa17g009820, Csa11g077080, Csa03g018110, Csa20g057450, Csa19g050790, Csa07g023520, Csa06g030440, Csa16g009710, Csa14g027170, Csa20g021630, Csa12g029450, Csa09g052970, Csa12g012980, Csa03g012700, Csa12g016470, Csa05g005860, Csa09g061580, Csa11g103450, Csa10g004030, Csa17g010560, Csa03g048660, Csa11g023730, Csa15g024380,
Csa08g049010, Csa03g013260, Csa12g017930, Csa16g051550, Csa03g014890, Csa07g052960, Csa15g047020, Csa11g013550, Csa10g022540, Csa07g005180, Csa12g081190, Csa08g055310, Csa04g040250, Csa00633s020, Csa05g034470, Csa06g045070, Csa06g030760, Csa05g003210, Csa01g019400, Csa05g003930, Csa05g032100, Csa05g003860, Csa07g015700, Csa14g025840, Csa07g053120,
Csa17g064670, Csa14g004420, Csa03g029340, Csa03g058050, Csa08g052240, Csa09g087360, Csa20g010080, Csa01g025370, Csa06g006350, Csa14g017320, Csa19g022840, Csa08g010050, Csa01g006430, Csa14g018710, Csa19g025320, Csa02g054760, Csa17g095700, Csa13g056400, Csa13g018290, Csa13g025150, Csa15g081250, Csa18g042330, Csa12g006320, Csa20g052870, Csa18g008420,
Csa13g007660, Csa05g084880, Csa17g005550, Csa05g003220, Csa09g094490, Csa19g031360, Csa05g035470, Csa14g027550, Csa06g049020, Csa14g048660, Csa19g053770, Csa20g005760, Csa19g016220, Csa01g001370, Csa06g050360, Csa01g019730, Csa20g015470, Csa11g009540, Csa12g004760, Csa03g025410, Csa13g007170, Csa02g057900, Csa10g001180, Csa16g007310, Csa04g039440,
Csa11g020360, Csa16g002150, Csa10g006870, Csa16g008970, Csa08g007950, Csa16g044450, Csa11g090790, Csa10g033060, Csa01g018630, Csa14g042060, Csa10g019490, Csa06g042780, Csa06g046620, Csa04g031160, Csa03g051340, Csa16g052810, Csa18g038860, Csa17g098680, Csa15g009970, Csa05g094330, Csa03g034700, Csa16g038580, Csa01g012640, Csa02g075490, Csa11g006990,
Csa03g028150, Csa02g059870, Csa08g001020, Csa14g018580, Csa14g051520, Csa04g034680, Csa16g020330, Csa07g011230, Csa01g035120, Csa09g061150, Csa03g024740, Csa10g001190, Csa15g017650, Csa03g056130, Csa01g025130, Csa14g006550, Csa03g026690, Csa02g032400, Csa12g071040, Csa05g021100, Csa17g085660, Csa17g089830, Csa02g066930, Csa03g015150, Csa07g022090,
Csa19g011210, Csa17g083430, Csa08g047030, Csa01g044790, Csa11g001310, Csa16g034950, Csa11g012820, Csa18g023760, Csa19g043500, Csa20g033130, Csa17g028910, Csa06g026010, Csa03g020120, Csa14g043180, Csa06g016810, Csa11g041430, Csa15g005390, Csa05g023150, Csa05g003880, Csa02g044630, Csa06g026280, Csa01g030460, Csa03g059290, Csa12g016210, Csa01g039900,
Csa16g008040, Csa12g051690, Csa15g021160, Csa14g058850, Csa14g018790, Csa18g003900, Csa13g034700, Csa05g015980, Csa11g062820, Csa11g002050, Csa10g018610, Csa12g026010, Csa19g054380, Csa07g050320, Csa18g031760, Csa09g068630, Csa13g016280, Csa02g071990, Csa03g011630, Csa05g085680, Csa12g022890, Csa03g022350, Csa05g094430, Csa17g016510, Csa05g043240,
Csa05g009620, Csa06g050020, Csa20g013060, Csa08g052630, Csa03g019380, Csa09g075290, Csa12g026150, Csa07g062630, Csa17g041990, Csa18g009140, Csa16g007200, Csa05g024260, Csa18g005200, Csa07g048040, Csa00751s040, Csa15g014740, Csa20g077330, Csa12g017390, Csa19g021700, Csa20g021140, Csa18g034350, Csa07g016630, Csa20g072140, Csa06g033160, Csa12g036100,
Csa08g059680, Csa02g049670, Csa08g059580, Csa07g060150, Csa03g031730, Csa14g055880, Csa12g016600, Csa03g059010, Csa14g012040, Csa06g038840, Csa10g006760, Csa11g036990, Csa18g003410, Csa11g043240, Csa01g008630, Csa09g065930, Csa16g055390, Csa11g088990, Csa04g030870, Csa20g001780, Csa08g010690, Csa11g082610, Csa04g042140, Csa17g013860, Csa14g014260,
Csa07g047170, Csa10g028080, Csa12g077640, Csa14g020530, Csa13g006080, Csa13g052380, Csa16g006960, Csa00532s320, Csa10g011520, Csa14g026830, Csa12g008520, Csa06g019880, Csa04g065820, Csa04g031090, Csa17g025910, Csa01g024380, Csa01g021870, Csa14g022210, Csa02g024480, Csa11g005540, Csa05g013990, Csa15g078070, Csa17g016710, Csa10g021850, Csa14g016260,
Csa14g038280, Csa15g026550, Csa05g021470, Csa10g022250, Csa08g017780, Csa10g008630, Csa04g039600, Csa20g038190, Csa03g005160, Csa14g006300, Csa01g023170, Csa16g002470, Csa02g076690, Csa01g012650, Csa03g004280, Csa03g031030, Csa03g024790, EC1.4, Csa20g003180, Csa14g064660, Csa08g060610, Csa02g076270, Csa17g005690, Csa18g020350, Csa09g084290,
Csa07g045700, Csa14g039280, Csa03g061330, Csa11g100410, Csa12g023570, Csa12g013420, Csa08g011130, Csa04g011000, Csa11g001790, Csa01g030950, Csa14g024580, Csa05g005700, Csa14g023350, Csa16g001360, Csa06g036630, Csa11g022950, Csa09g082560, Csa01g033400, Csa03g014020, Csa01g005870, Csa11g033650, Csa09g019930, Csa11g019840, Csa03g048600, Csa05g038370,
Csa16g004010, Csa15g020730, Csa14g008740, Csa13g055430, Csa16g052740, Csa11g102370, Csa15g071380, Csa17g051550, Csa07g023830, Csa15g061990, Csa12g017540, Csa10g011910, Csa16g052390, Csa03g056840, Csa05g094040, Csa11g097200, Csa02g037990, Csa05g092570, Csa09g051470, Csa12g001640, Csa16g046600, Csa11g085540, Csa18g034640, Csa18g021140, Csa18g038840,
Csa15g046820, Csa03g060950, Csa19g036180, Csa13g008000, Csa11g030690, Csa03g020290, Csa20g060900, Csa03g055810, Csa14g035360, Csa19g024740, Csa07g052180, Csa14g060250, Csa14g025380, Csa01g010130, Csa04g055290, Csa18g003780, Csa07g038870, Csa11g032620, Csa19g024070, Csa05g002340, Csa10g016970, Csa14g010210, Csa07g040560, Csa09g077550, Csa04g059360,
Csa07g012530, Csa03g005620, Csa09g098140, Csa11g104840, Csa08g057140, Csa20g028720, Csa08g034620, Csa06g048990, Csa10g011380, Csa13g036170, Csa10g004350, Csa13g043460, Csa07g008710, Csa19g033570, Csa19g003430, Csa19g001190, Csa15g029260, Csa04g054060, Csa02g073040, Csa10g007250, Csa11g001300, Csa01g015640, Csa08g006320, Csa07g065250, Csa07g047480,
Csa06g031150, Csa08g024430, KDR, Csa13g003670, Csa08g011120, Csa19g022830, Csa13g027830, Csa16g003020, Csa12g065850, Csa14g046900, Csa01g038160, Csa13g025080, Csa04g061770, Csa18g028820, Csa04g046520, Csa07g011820, Csa12g038910, Csa00518s160, Csa06g021760, Csa14g011820, Csa18g032560, Csa16g040510, Csa02g072870, Csa02g004830, Csa04g006390,
Csa07g039770, Csa11g071840, Csa06g006430, Csa10g042370, Csa04g055990, Csa09g090080, Csa19g013030, Csa08g013780, Csa06g001490, Csa17g090440, Csa07g005460, Csa06g026600, Csa04g047410, Csa11g072280, Csa09g047770, Csa06g043680, Csa03g028700, Csa19g011330, Csa13g041970, Csa06g019340, Csa17g094760, Csa12g001420, Csa07g061330, Csa11g016010, Csa02g030920,
Csa15g003440, Csa02g058340, Csa11g019820, Csa11g005410, Csa05g095570, Csa04g041380, Csa11g099020, Csa18g009770, Csa06g027840, Csa07g038740, Csa14g038200, Csa14g042110, Csa20g041290, Csa17g014200, Csa17g014190, Csa16g035270, Csa13g019030, Csa02g013210, Csa13g003030, Csa08g008400, Csa03g026700, Csa11g102290, Csa15g027730, Csa11g072000, Csa10g016840,
Csa01g032650, Csa03g015060, Csa11g017450, Csa12g018030, Csa14g059230, Csa10g015910, Csa17g090150, Csa18g022450, Csa04g024570, Csa17g051540, Csa10g033240, Csa13g047330, Csa03g022200, Csa05g092780, Csa16g027980, Csa03g027680, Csa09g067830, Csa15g038100, Csa15g023830, Csa17g092310, Csa05g020930, Csa10g002440, Csa20g028710, Csa20g008680, Csa17g025890,
Csa05g008700, Csa18g024640, Csa05g081550, Csa09g078630, Csa05g044650, Csa08g054630, Csa04g011960, Csa18g023080, Csa11g028210, Csa15g024400, Csa19g053760, Csa19g058330, Csa13g006170, Csa10g029710, Csa12g048230, Csa11g093460, Csa10g008700, Csa09g027340, Csa03g022550, Csa15g024460, Csa11g102600, Csa15g052810, Csa07g011550, Csa14g004990, Csa11g018450,
Csa20g024220, Csa03g037480, Csa16g043500, Csa08g052510, Csa12g053130, Csa05g014850, Csa17g015490, Csa04g059370, Csa15g009310, Csa12g024970, Csa01g003140, Csa17g048860, Csa19g006150, Csa16g055870, Csa19g050630, Csa16g049130, Csa18g018600, Csa07g050970, Csa07g065280, Csa09g066110, Csa12g026400, Csa03g034160, Csa04g020070, Csa05g009260, Csa04g053630,
Csa05g022780, Csa06g043120, Csa06g031480, Csa04g044600, Csa07g047550, Csa15g064490, Csa09g077930, Csa01g013370, Csa13g021190, Csa17g037390, Csa05g015480, Csa18g042400, Csa09g084830, Csa11g093090, Csa04g041670, Csa03g012210, Csa16g002010, Csa07g063390, Csa09g079940, Csa04g050530, Csa04g022450, Csa19g011130, Csa04g036650, Csa04g006360, Csa11g098700,
Csa04g011020, Csa18g002630, Csa06g049360, Csa16g002800, Csa20g057540, Csa07g014960, Csa01g036360, Csa20g012340, Csa07g047400, Csa07g046200, Csa03g056440, Csa00441s060, Csa02g011160, Csa09g069860, Csa06g043590, Csa17g015250, Csa06g053420, Csa12g003470, Csa20g008910, Csa19g018530, Csa17g002390, Csa11g101410, Csa11g086180, Csa00666s050, Csa10g018730,
Csa04g065060, Csa19g025500, Csa14g020660, Csa03g061520, Csa09g077150, Csa02g070410, Csa16g016000, Csa16g016260, Csa13g057470, Csa17g054300, Csa01g032980, Csa12g048350, Csa15g076190, Csa04g047720, Csa12g004420, Csa12g005060, Csa20g008240, Csa20g015650, Csa04g052780, Csa02g070810, Csa12g020340, Csa09g005390, Csa19g047670, Csa06g024970, Csa04g063390,
Csa01g009360, Csa05g067460, Csa01g001040, Csa08g005680, Csa12g053250, Csa15g005880, Csa05g083140, Csa10g026610, Csa17g022310, Csa17g015300, Csa20g028410, Csa04g016510, Csa11g041780, Csa06g053600, Csa03g056530, Csa12g016640, Csa07g028050, Csa05g011880, Csa19g046490, Csa17g025030, Csa15g003750, Csa20g009550, Csa10g018960, Csa03g007020, Csa12g020570,
Csa02g073450, Csa12g008720, Csa13g055440, Csa11g002710, Csa13g027380, Csa20g067100, Csa07g010010, Csa11g022730, Csa07g001430, Csa04g038820, Csa16g051180, Csa17g006970, Csa18g021920, Csa18g010760, Csa01g002070, Csa14g060530, Csa02g026660, Csa07g050480, Csa12g028200, Csa14g011130, Csa05g015420, Csa09g085790, Csa09g086110, Csa06g025020, Csa02g075970,
Csa08g044530, Csa12g033990, Csa05g035370, Csa07g065860, Csa14g043970, Csa13g018820, Csa06g033220, Csa19g025010, Csa04g052760, Csa13g029140, Csa01g005860, Csa13g052400, Csa17g050020, Csa17g031090, Csa03g006380, Csa09g015980, Csa13g008580, Csa06g052780, Csa07g005040, Csa15g031660, Csa20g050420, Csa11g061330, Csa13g041540, Csa16g039860, Csa15g023330,
Csa05g064860, Csa07g015900, Csa06g028310, Csa03g028400, Csa07g033520, Csa19g023600, Csa03g055920, Csa07g017690, Csa11g083860, Csa17g022320, Csa01g016140, Csa17g021170, Csa02g011170, Csa07g060940, Csa11g015730, Csa20g038630, Csa20g075980, Csa04g064800, Csa14g026860, Csa11g034140, Csa04g022580, Csa11g101290, Csa06g031350, Csa11g019430, Csa15g064460,
Csa05g006750, Csa19g026730, Csa16g039060, Csa17g011030, Csa19g004960, Csa01g032630, Csa04g047010, Csa17g007850, Csa00555s080, Csa17g039340, Csa13g011960, Csa03g023580, Csa15g076660, Csa12g070920, Csa08g004720, Csa10g018630, Csa10g012840, Csa13g053410, Csa04g028850, Csa13g010520, Csa05g022970, Csa13g006380, Csa13g025640, Csa07g038180, Csa16g017680,
Csa10g018150, Csa19g043370, Csa04g055010, Csa18g026840, Csa02g072080, Csa02g008410, Csa06g023030, Csa08g049780, Csa15g024990, Csa10g026710, Csa18g037090, Csa18g010080, Csa17g092110, Csa04g043540, Csa09g083900, Csa16g043180, Csa08g058500, Csa12g038880, Csa02g059880, Csa10g047720, Csa17g055500, Csa18g031900, Csa07g011190, Csa07g060070, Csa15g049950,
Csa01g003670, Csa07g046800, Csa03g046770, Csa01g022290, Csa15g016850, Csa16g030630, Csa04g038430, Csa04g013840, Csa05g006120, Csa15g079430, Csa01g024780, Csa11g088580, Csa17g071150, Csa03g002790, Csa13g008010, Csa11g100300, Csa12g018000, Csa08g061100, Csa14g007250, Csa09g092670, Csa12g027940, Csa14g060400, Csa14g014750, Csa13g011030, Csa06g037470,
Csa01g010640, Csa18g002070, Csa06g053250, Csa16g004370, Csa17g030970, Csa09g051600, Csa06g050200, Csa17g012200, Csa06g029170, Csa18g039000, Csa14g020900, Csa08g029970, Csa02g039420, Csa02g070430, Csa15g023260, Csa03g025430, Csa18g008200, Csa20g082250, Csa09g079350, Csa19g011320, Csa11g083900, Csa09g099030, Csa08g028400, Csa19g013040, Csa11g020400,
Csa17g094240, Csa09g078930, Csa15g074340, Csa18g039960, Csa17g092220, Csa15g024440, Csa17g021430, Csa08g005520, Csa05g041940, Csa15g012870, Csa19g056330, Csa09g090400, Csa19g015250, Csa20g006920, Csa08g060380, Csa11g104310, Csa10g026720, Csa12g057050, Csa14g036570, Csa15g009820, Csa07g027920, Csa19g011650, Csa04g037060, Csa20g081760, Csa16g039230,
Csa20g032060, Csa19g007080, Csa12g079440, Csa03g023960, Csa07g033830, Csa11g009580, Csa09g086080, Csa16g003760, Csa10g019480, Csa05g020250, Csa12g072120, Csa19g052260, Csa17g024480, Csa17g024150, Csa15g020010, Csa01g010630, Csa01g001690, Csa08g018700, Csa16g052010, Csa11g017560, Csa05g006350, Csa01g012230, Csa11g014030, Csa12g034340, Csa11g002770,
Csa19g020910, Csa16g014330, Csa09g042620, Csa20g038560, Csa05g009880, Csa16g043870, Csa05g001920, Csa09g084440, Csa05g011790, Csa16g039000, Csa03g019350, Csa04g057280, Csa06g026020, Csa13g012150, Csa13g048480, Csa20g009170, Csa05g041150, Csa00615s020, Csa01g044160, Csa09g087630, Csa20g016110, Csa10g029470, Csa12g055390, Csa01g039890, Csa03g055930,
Csa12g003900, Csa10g008730, Csa13g010660, Csa20g038180, Csa17g036070, Csa10g019070, Csa16g012340, Csa09g099180, Csa11g020690, Csa04g053250, Csa05g083380, Csa04g037860, Csa13g022930, Csa16g012790, Csa16g057360, Csa09g098590, Csa19g026750, Csa14g001230, Csa06g021550, Csa11g059260, Csa10g016370, Csa15g015130, Csa07g008870, Csa09g096090, Csa02g076260,
Csa11g024510, Csa13g035070, Csa07g033250, Csa14g043830, Csa06g043230, Csa01g041300, Csa14g039090, Csa01g018640, Csa02g073460, Csa09g018520, Csa18g040370, Csa07g006900, Csa02g075900, Csa20g023420, ICK1, Csa05g029480, Csa06g023970, Csa11g089860, Csa07g033700, Csa05g003050, Csa07g054920, Csa12g032040, Csa14g032150, Csa18g003670, Csa17g022400,
Csa02g072460, Csa08g011760, Csa10g008710, Csa19g037860, Csa18g037080, Csa04g047710, Csa06g038920, Csa19g040650, Csa13g007470, Csa17g025900, Csa02g032380, Csa04g030530, Csa03g024870, Csa09g011250, Csa10g013360, Csa06g019450, Csa16g034460, Csa19g032040, Csa12g038930, Csa06g030220, Csa08g023900, Csa02g064100, Csa17g095120, Csa06g006650, Csa08g010810,
Csa12g007580, Csa13g014320, Csa02g066910, Csa02g030860, Csa16g005700, Csa11g009600, Csa18g012660, Csa09g099430, Csa11g092190, Csa12g002530, Csa03g002340, Csa15g015210, Csa04g052500, Csa19g046060, Csa05g088770, Csa16g016790, Csa15g054220, Csa15g027180, Csa20g009810, Csa14g006880, Csa17g095910, Csa07g016710, Csa14g055520, Csa07g010810, Csa16g056380,
Csa09g075270, Csa20g002240, Csa02g064590, Csa05g059580, Csa06g040120, Csa20g038290, Csa00751s030, Csa07g012640, Csa04g049260, Csa12g029950, Csa12g016720, Csa18g041910, Csa06g040890, Csa20g039630, Csa16g046530, Csa08g002020, Csa02g005450, Csa16g055040, Csa11g035390, Csa14g042990, Csa11g069800, Csa18g038940, Csa16g022790, Csa05g094600, Csa11g055860,
Csa19g029780, Csa08g023150, Csa07g007420, Csa18g014940, Csa18g005600, Csa04g054020, Csa20g005330, Csa20g005250, Csa06g037580, Csa14g018290, Csa16g051030, Csa10g001560, Csa18g003850, Csa17g036190, Csa09g052990, Csa16g040080, Csa19g020900, Csa02g033540, Csa03g053150, Csa05g023050, Csa03g020150, Csa20g015880, Csa20g081470, Csa08g007960, Csa11g065980,
Csa16g036280, Csa17g097060, Csa10g038580, Csa04g059240, Csa17g069250, Csa07g049800, Csa13g010510, Csa14g012070, Csa16g043740, Csa11g009570, Csa07g047160, Csa11g104470, Csa20g015730, Csa08g054820, Csa07g063690, Csa10g016850, Csa00579s050, Csa08g060500, Csa07g003350, Csa06g040880, Csa02g002470, Csa03g013250, Csa06g031540, Csa17g099360, Csa09g062090,
Csa01g010610, Csa03g036550, Csa15g085740, Csa02g071220, Csa17g083390, Csa06g015410, Csa15g010770, Csa13g011520, Csa10g019760, Csa16g042740, Csa07g064670, Csa13g007860, Csa16g034250, Csa16g036080, Csa13g050770, Csa09g009130, Csa02g022920, Csa08g049970, Csa11g062740, Csa05g062160, Csa02g039400, Csa05g020330, Csa12g003770, Csa11g014040, Csa03g036110,
Csa20g002330, Csa17g065960, Csa10g038620, Csa20g024440, Csa08g027980, Csa13g010530, Csa07g021980, Csa11g066790, Csa11g066870, Csa11g030300, Csa12g077520, Csa09g034590, Csa13g002440, Csa16g028550, Csa16g030670, Csa05g014490, Csa05g029590, Csa14g041740, Csa04g030970, Csa09g095510, Csa05g093820, Csa09g059550, Csa07g066120, Csa15g001960, Csa01g007800,
Csa03g016740, Csa12g014110, Csa14g060520, Csa03g005070, Csa18g031380, Csa05g003200, Csa17g010160, Csa16g048130, Csa10g008850, Csa20g078090, Csa03g023840, Csa09g071130, Csa05g076240, Csa07g029640, Csa14g012080, Csa11g020790, Csa09g048770, Csa10g029720, Csa16g038900, Csa06g012960, Csa18g027240, Csa07g037300, Csa05g081560, Csa10g001050, Csa09g092700,
Csa17g010290, Csa18g038660, Csa11g098870, Csa06g041650, Csa06g018470, Csa03g059270, Csa11g025710, Csa18g034850, Csa09g050060, Csa10g021620, Csa07g054160, Csa16g041360, Csa08g058510, Csa01g023640, Csa20g081170, Csa13g041800, Csa05g011410, Csa07g051470, Csa01g016420, Csa03g037320, Csa04g019690, Csa08g062300, Csa10g001860, Csa05g032110, Csa11g017640,
Csa03g036470, Csa17g042800, Csa17g015240, Csa06g024960, Csa11g024640, Csa01g014020, Csa01g008560, Csa04g062490, Csa05g002430, Csa07g056680, Csa18g028890, Csa15g008620, Csa19g028510, Csa07g047320, Csa11g012240, Csa00427s070, Csa04g016720, Csa19g025260, Csa04g035480, Csa14g039510, Csa14g013960, Csa10g022240, Csa01g034960, Csa18g034490, Csa04g008100,
Csa09g059470, Csa17g019670, Csa11g015840, Csa07g005010, Csa10g033050, Csa11g101260, Csa15g058500, Csa08g006720, Csa10g031380, Csa18g029360, Csa09g080720, Csa08g052810, Csa05g026770, Csa09g002450, Csa08g018710, Csa12g038790, Csa12g008380, Csa01g022220, Csa02g005430, Csa05g093600, Csa14g018680, Csa05g014690, Csa11g019970, Csa02g072840, Csa14g007650,
Csa01g032400, Csa14g026080, Csa07g056620, Csa18g002610, Csa04g040720, Csa12g001230, Csa04g043030, Csa03g031580, Csa04g003010, Csa15g084500, Csa14g018120, Csa07g034450, Csa09g061280, Csa02g001790, Csa03g051350, Csa15g009270, Csa11g006980, Csa06g001360, Csa19g053640, Csa14g038770, Csa12g001950, Csa11g010290, Csa10g022940, Csa04g041600, Csa19g005110,
Csa11g029850, Csa05g002300, Csa13g057410, Csa08g043320, Csa12g010280, Csa08g006710, Csa13g048190, Csa04g024520, Csa01g025910, Csa12g002460, Csa10g032450, Csa11g007220, Csa18g008430, Csa06g006270, Csa06g004540, Csa02g075880, Csa10g011980, Csa07g017830, Csa14g014740, Csa03g034940, Csa05g021380, Csa08g005250, Csa01g010740, Csa02g008120, Csa19g013720,
Csa04g039420, Csa15g005280, Csa09g095470, Csa08g017750, Csa09g053630, Csa06g018520, Csa05g029500, Csa20g056000, Csa09g078070, Csa03g031100, Csa17g024820, Csa05g018330, Csa02g049820, Csa04g055160, Csa10g047200, Csa15g030870, Csa14g032720, Csa09g028340, Csa05g012950, Csa11g005620, Csa14g020910, Csa19g028160, Csa01g039650, Csa02g024560, Csa09g099330,
Csa08g062550, Csa01g005380, Csa04g061380, Csa11g005690, Csa06g028150, Csa12g081290, Csa09g092350, Csa16g009890, Csa10g029560, Csa16g050790, Csa16g016150, Csa08g011770, Csa11g019290, Csa10g007440, Csa16g008790, Csa17g014240, Csa06g009520, Csa13g029080, Csa03g059170, Csa12g023330, Csa12g036760, Csa11g024860, Csa03g029470, Csa19g029320, Csa20g081640,
Csa20g018660, Csa18g038110, Csa05g092090, Csa02g037210, Csa04g050570, Csa11g017990, Csa06g048210, Csa17g022760, Csa02g073540, Csa10g024960, Csa10g049890, Csa10g014620, Csa14g026510, Csa01g016330, Csa13g018700, Csa14g030970, Csa11g016880, Csa08g054140, Csa15g027740, Csa10g011830, Csa06g031550, Csa18g040780, Csa06g036720, Csa11g100510, Csa02g074430,
Csa01g001020, Csa18g031370, Csa16g009120, Csa03g023950, Csa13g030350, Csa09g058210, Csa06g005160, Csa07g046530, Csa04g008550, Csa17g012650, Csa11g029950, Csa12g034350, Csa08g058980, Csa14g043820, Csa13g025070, Csa03g013660, Csa14g060500, Csa09g059480, Csa05g003830, Csa15g046920, Csa09g001030, Csa01g007960, Csa06g021080, Csa10g001260, Csa11g063930,
Csa09g053100, Csa02g024650, Csa13g041810, Csa02g028500, Csa02g059020, Csa12g030720, Csa13g015990, Csa18g010920, Csa12g082100, Csa20g001050, Csa11g006600, Csa16g051540, Csa06g052760, Csa11g041260, Csa11g093070, Csa04g065700, Csa05g022860, Csa18g005450, Csa16g002850, Csa04g009450, Csa06g028780, Csa18g040760, Csa17g012820, Csa13g002650, Csa11g087340,
Csa20g043780, Csa12g034330, Csa17g033830, Csa15g018580, Csa11g019750, Csa11g071080, Csa13g053440, Csa09g058040, Csa14g045480, Csa19g039780, Csa02g062800, Csa19g026330, Csa04g066000, Csa12g038870, Csa00566s090, Csa02g042930, Csa17g013200, Csa00634s020, Csa16g015710, Csa16g042290, Csa09g092930, Csa04g016060, Csa06g052390, Csa03g055180, Csa02g057310,
Csa04g042640, Csa20g012930, Csa01g038120, Csa14g063320, Csa02g064110, Csa02g070280, Csa15g015710, Csa17g010150, Csa04g068100, Csa03g018540, Csa17g094050, Csa13g034530, Csa07g007990, Csa16g014880, Csa09g004490, Csa15g026930, Csa12g015990, Csa20g077740, Csa02g007680, Csa10g018910, Csa05g072300, Csa19g011870, Csa06g027290, Csa09g025250, Csa06g029710,
Csa12g081300, Csa17g047370, Csa20g005550, Csa05g007420, Csa12g049690, Csa20g008190, Csa04g057670, Csa03g010090, Csa01g002960, Csa04g057420, Csa05g034530, Csa06g024230, Csa06g048810, Csa10g021960, Csa02g037160, Csa18g008700, Csa11g089500, Csa16g053240, Csa01g041240, Csa15g005290, Csa02g064960, Csa08g015600, Csa20g071300, Csa06g013030, Csa12g037190,
Csa08g049530, Csa12g061730, Csa20g018170, Csa20g035910, Csa04g047260, Csa08g052230, Csa17g069320, Csa20g056090, Csa06g040860, Csa09g079680, Csa00566s180, Csa11g102770, Csa05g009610, Csa01g008530, Csa11g011160, Csa09g005030, Csa19g018740, Csa04g042270, Csa07g059900, Csa13g036210, Csa12g032300, Csa14g051870, Csa11g064850, Csa19g026310, Csa03g032400,
Csa18g021940, Csa04g030540, Csa02g005630, Csa07g059020, Csa19g023980, Csa09g090150, Csa05g035390, Csa05g012320, Csa02g024500, Csa14g006100, Csa08g056430, Csa11g005350, Csa09g048640, Csa15g023640, Csa13g022500, Csa11g059930, Csa03g007410, Csa05g006630, Csa20g073310, Csa15g005600, Csa02g026820, Csa06g009870, Csa19g054080, Csa19g021470, Csa10g021570,
Csa05g023200, Csa09g068180, Csa14g005830, Csa12g057350, Csa13g002760, Csa09g099420, Csa16g024150, Csa06g023960, Csa17g088520, Csa05g040990, Csa11g031360, Csa19g017110, Csa17g025550, Csa02g074050, Csa05g013550, Csa00667s010, Csa01g010560, Csa11g019810, Csa15g053010, Csa03g036460, Csa07g012480, Csa09g052330, Csa01g035350, Csa20g018760, Csa14g005230,
Csa05g015990, Csa07g062640, Csa14g032590, Csa15g017470, Csa12g003120, Csa05g016250, Csa10g028930, Csa04g056020, Csa08g047240, Csa11g091030, Csa11g089650, Csa10g020590, Csa07g063340, Csa07g040980, Csa03g019840, Csa20g006900, Csa15g006310, Csa04g068150, Csa11g100500, Csa19g040260, Csa02g017520, Csa03g055270, Csa11g030680, Csa17g083280, Csa17g021010,
Csa06g006440, Csa07g012550, Csa16g005880, Csa17g025810, Csa14g014630, Csa19g026720, Csa14g049260, Csa10g016330, Csa03g019010, Csa20g078140, Csa15g016150, Csa08g052770, Csa17g021980, Csa19g003270, Csa03g020840, Csa12g081260, Csa07g012470, Csa19g011340, Csa15g027920, Csa08g050040, Csa09g071820, Csa05g034460, Csa05g029600, Csa02g046520, Csa02g069890,
Csa17g006810, Csa04g042400, Csa17g084460, Csa01g010440, Csa04g051810, Csa06g028140, Csa17g026810, Csa08g051900, Csa05g030020, Csa01g011380, Csa18g031640, Csa20g055760, Csa15g063200, Csa11g035430, Csa19g040100, Csa11g082480, Csa01g019920, Csa09g042720, Csa10g028400, Csa09g090140, Csa19g016510, Csa14g026220, Csa15g026940, Csa01g022230, Csa20g020430,
Csa17g081000, Csa15g032410, Csa15g069960, Csa13g030340, Csa19g016310, Csa06g052450, Csa08g062990, Csa19g012200, Csa11g029740, Csa06g030620, Csa11g040100, Csa15g003040, Csa05g085020, Csa07g060980, Csa14g041750, Csa09g080680, Csa03g037330, Csa01g035570, Csa14g026840, Csa11g010650, Csa12g022540, Csa02g062790, Csa05g035880, Csa08g011600, Csa18g023440,
Csa13g010370, Csa12g029880, Csa07g004150, Csa03g014880, Csa20g023610, Csa10g046750, Csa18g037250, Csa18g037000, Csa16g051270, Csa19g012790, Csa16g043730, Csa19g007990, Csa20g063060, Csa04g002550, Csa16g040940, Csa06g043240, Csa12g045470, Csa12g079370, Csa10g036040, Csa18g034730, Csa04g061620, Csa15g085650, Csa08g016110, Csa11g064080, Csa02g074410,
Csa20g035890, Csa17g058160, Csa11g012860, Csa08g058990, Csa06g028160, Csa02g033440, Csa12g029970, Csa01g021730, Csa03g056430, Csa11g066530, Csa10g002210, Csa11g020370, Csa16g042750, Csa06g006880, Csa11g012250, Csa13g048220, Csa01g022840, Csa15g009730, Csa15g005000, Csa04g030330, Csa19g046480, Csa14g010010, Csa09g011210, Csa17g081040, Csa07g064830,
Csa01g027920, Csa04g057290, Csa20g006760, Csa03g006670, Csa10g014980, Csa13g020050, Csa17g034850, Csa01g020820, Csa20g076150, Csa06g047780, Csa02g072140, Csa11g015380, Csa11g029960, Csa11g091980, Csa07g034360, Csa20g005350, Csa08g063070, Csa01g007790, Csa17g026770, Csa06g038960, Csa02g058260, Csa12g062940, Csa09g068380, Csa11g017440, Csa07g060930,
Csa14g028090, Csa12g002210, Csa10g031080, Csa16g047230, Csa17g059640, Csa13g002290, Csa04g040810, Csa14g004360, Csa03g059140, Csa02g076520, Csa11g092180, Csa13g022860, Csa00511s010
